One subsystem of EMBL GEMs Lishizhenia tianjinensis CGMCC 1 7005, a genome-scale metabolic model of Lishizhenia tianjinensis CGMCC 1 7005: 7 reactions and 3 genes.
The model file names no subsystems; reactions are grouped by the subsystem or pathway that their identifiers have in BiGG, VMH, KEGG or MetaCyc, so a group may be only a fragment of its pathway.

1. 4 hydroxyphenylacetate 3 monooxygenase FADH2, EC 1.14.14.9
   FADH2 + O2 + 4-Hydroxyphenylacetate -> FAD + H2O + 3-4-Dihydroxyphenylacetate  (cytosol)
   Genes: WP_090250384.1

2. 3 4 dihydroxyphenylacetate 2 3 dioxygenase, EC 1.13.11.15
   O2 + 3-4-Dihydroxyphenylacetate -> H+ + 2-Hydroxy-5-carboxymethylmuconate-Semialdehyde  (cytosol)

3. 4 carboxy 2 hydroxymuconate 6 semialdehyde dehydrogenase, EC 1.2.1.60
   H2O + NAD+ + 2-Hydroxy-5-carboxymethylmuconate-Semialdehyde -> 2 H+ + NADH + 5-Carboxymethyl-2-hydroxymuconate  (cytosol)
   Genes: WP_090250939.1

4. 5 carboxymethyl 2 hydroxymuconate delta isomerase, EC 5.3.3.10
   5-Carboxymethyl-2-hydroxymuconate -> 5-Carboxy-2-oxohept-3-enedioate  (cytosol)

5. 5 carboxy 2 oxohept 3 enedioate decarboxylation
   H+ + 5-Carboxy-2-oxohept-3-enedioate -> CO2 + 2-Hydroxyhepta-2-4-dienedioate  (cytosol)
   Genes: WP_090246667.1

6. 2hh24dd hydratase
   H2O + 2-Hydroxyhepta-2-4-dienedioate -> 4-Hydroxy-2-ketopimelate  (cytosol)

7. 4h2kpi Lyase, EC 4.1.2.52
   4-Hydroxy-2-ketopimelate -> Pyruvate + Succinic semialdehyde  (cytosol)

Subsystem: 4 hydroxyphenylacetate catabolism